Clusters of the STRING functional association network
Organism: Rhodotorula toruloides

Isocitrate metabolic process, and Aconitase, domain 2: BN2166_0001590, BN2166_0031820, BN2166_0055340, BN2166_0067850, BN2166_0072150, BN2166_0072740, BN2166_0072730
Leucine biosynthesis, and Lysine biosynthetic process: BN2166_0025750, BN2166_0044300, BN2166_0034060, BN2166_0034610, BN2166_0061630
Aspartate metabolic process, and Omega-amidase activity: BN2166_0005030, BN2166_0029250, BN2166_0034710, BN2166_0056430, BN2166_0068280
Mixed, incl. FAD dependent oxidoreductase, and Aldehyde dehydrogenase domain: BN2166_0046910, BN2166_0004000, BN2166_0007650, BN2166_0005390, BN2166_0004230, BN2166_0002860, BN2166_0008880, BN2166_0002720, BN2166_0024890, BN2166_0021430, BN2166_0009170, BN2166_0026890, BN2166_0031790, BN2166_0023920, BN2166_0039280, BN2166_0043340, BN2166_0044090, BN2166_0028170, BN2166_0045690, BN2166_0052940, BN2166_0039370, BN2166_0054560, BN2166_0066130, BN2166_0069140, BN2166_0066620, BN2166_0074420
Mixed, incl. FAD dependent oxidoreductase, and Glycine biosynthetic process: BN2166_0004000, BN2166_0007650, BN2166_0002720, BN2166_0026890, BN2166_0039280, BN2166_0044090, BN2166_0028170, BN2166_0045690, BN2166_0052940, BN2166_0039370, BN2166_0054560, BN2166_0069140, BN2166_0066620, BN2166_0074420
FAD dependent oxidoreductase, and Beta-eliminating lyase: BN2166_0007650, BN2166_0002720, BN2166_0039370, BN2166_0069140, BN2166_0066620
Isocitrate lyase, and D-amino-acid oxidase: BN2166_0026890, BN2166_0044090, BN2166_0028170, BN2166_0052940, BN2166_0074420
Mixed, incl. Aldehyde dehydrogenase domain, and Aminotransferase class-III: BN2166_0046910, BN2166_0005390, BN2166_0004230, BN2166_0002860, BN2166_0008880, BN2166_0024890, BN2166_0021430, BN2166_0009170, BN2166_0031790, BN2166_0023920, BN2166_0043340, BN2166_0066130
Mixed, incl. Acetate metabolic process, and Valine catabolic process: BN2166_0046910, BN2166_0005390, BN2166_0024890, BN2166_0021430, BN2166_0031790, BN2166_0023920
Mixed, incl. Lactate metabolic process, and Lactone metabolic process: BN2166_0020010, BN2166_0004600, BN2166_0021100, BN2166_0024300, BN2166_0018030, BN2166_0019780, BN2166_0005120, BN2166_0023290, BN2166_0020580, BN2166_0006670, BN2166_0034900, BN2166_0015770, BN2166_0035290, BN2166_0035130, BN2166_0036310, BN2166_0048740, BN2166_0049740, BN2166_0050440, BN2166_0049530, BN2166_0049860, BN2166_0044970, BN2166_0073450, BN2166_0062160
Lactate metabolic process, and L-mandelate/L-lactate dehydrogenase, FMN-binding domain: BN2166_0020010, BN2166_0004600, BN2166_0018030, BN2166_0019780, BN2166_0005120, BN2166_0020580, BN2166_0006670, BN2166_0034900, BN2166_0015770, BN2166_0035290, BN2166_0035130, BN2166_0036310, BN2166_0048740, BN2166_0049740, BN2166_0049530, BN2166_0049860, BN2166_0044970
FAD-linked oxidase, C-terminal, and FMN-dependent dehydrogenase: BN2166_0019780, BN2166_0020580, BN2166_0006670, BN2166_0034900, BN2166_0015770, BN2166_0035290, BN2166_0035130, BN2166_0049740, BN2166_0049530, BN2166_0049860, BN2166_0044970
Plasma membrane tubulation, and Positive regulation of Arp2/3 complex-mediated actin nucleation: BN2166_0001280, BN2166_0032480, BN2166_0042410, BN2166_0067630, BN2166_0053870
FMN-dependent dehydrogenase, and Cytokinin dehydrogenase, C-terminal domain superfamily: BN2166_0019780, BN2166_0006670, BN2166_0034900, BN2166_0035290, BN2166_0035130, BN2166_0044970
Lactate dehydrogenase activity, and Malic oxidoreductase: BN2166_0020580, BN2166_0015770, BN2166_0049740, BN2166_0049530, BN2166_0049860
Methylglyoxal metabolic process, and Mitochondrial phosphate carrier protein Pic2/Mir1-like: BN2166_0020010, BN2166_0004600, BN2166_0018030, BN2166_0005120, BN2166_0036310, BN2166_0048740
Sulfur amino acid metabolic process, and Methylation: BN2166_0006400, BN2166_0007600, BN2166_0002190, BN2166_0002480, BN2166_0003430, BN2166_0016950, BN2166_0007830, BN2166_0009430, BN2166_0016640, BN2166_0016940, BN2166_0018640, BN2166_0017030, BN2166_0002470, BN2166_0032400, BN2166_0024640, BN2166_0009870, BN2166_0035650, BN2166_0038950, BN2166_0041690, BN2166_0055500, BN2166_0056250, BN2166_0050540, BN2166_0050640, BN2166_0049630, BN2166_0056240, BN2166_0039670, BN2166_0042070, BN2166_0046020, BN2166_0047770, BN2166_0050670, BN2166_0070790, BN2166_0053320, BN2166_0068610, BN2166_0073710, BN2166_0060720
Homoserine metabolic process, and Pyridoxal-phosphate dependent enzyme: BN2166_0006400, BN2166_0007600, BN2166_0003430, BN2166_0016950, BN2166_0007830, BN2166_0009430, BN2166_0016640, BN2166_0016940, BN2166_0018640, BN2166_0017030, BN2166_0002470, BN2166_0032400, BN2166_0009870, BN2166_0038950, BN2166_0041690, BN2166_0055500, BN2166_0056250, BN2166_0050540, BN2166_0050640, BN2166_0049630, BN2166_0056240, BN2166_0039670, BN2166_0042070, BN2166_0047770, BN2166_0050670, BN2166_0070790, BN2166_0053320, BN2166_0060720
Sulfur amino acid metabolic process: BN2166_0016950, BN2166_0007830, BN2166_0009430, BN2166_0016940, BN2166_0018640, BN2166_0041690, BN2166_0056250, BN2166_0050540, BN2166_0049630, BN2166_0056240, BN2166_0039670, BN2166_0042070, BN2166_0050670, BN2166_0070790, BN2166_0053320
Cysteine metabolic process, and Adenosylhomocysteinase-like: BN2166_0016950, BN2166_0009430, BN2166_0016940, BN2166_0018640, BN2166_0041690, BN2166_0056250, BN2166_0049630, BN2166_0050670, BN2166_0070790, BN2166_0053320
Cys/Met metabolism PLP-dependent enzyme, and Cysteine synthase/cystathionine beta-synthase, pyridoxal-phosphate attachment site: BN2166_0009430, BN2166_0041690, BN2166_0050670, BN2166_0070790, BN2166_0053320
Methylenetetrahydrofolate reductase, and S-methyltransferase activity: BN2166_0007830, BN2166_0050540, BN2166_0056240, BN2166_0039670, BN2166_0042070
Threonine biosynthetic process, and ACT domain: BN2166_0007600, BN2166_0002470, BN2166_0032400, BN2166_0009870, BN2166_0055500, BN2166_0050640, BN2166_0060720
S-adenosylmethionine biosynthetic process, and Spermine metabolic process: BN2166_0002190, BN2166_0002480, BN2166_0024640, BN2166_0068610, BN2166_0073710
Valine, leucine and isoleucine biosynthesis, and Aromatic amino acid family biosynthetic process: BN2166_0006600, BN2166_0008350, BN2166_0007990, BN2166_0017300, BN2166_0007230, BN2166_0012710, BN2166_0021540, BN2166_0026090, BN2166_0034550, BN2166_0027040, BN2166_0028490, BN2166_0042750, BN2166_0031910, BN2166_0036290, BN2166_0034030, BN2166_0048200, BN2166_0023670, BN2166_0049150, BN2166_0039710, BN2166_0026820, BN2166_0044690, BN2166_0041430, BN2166_0028470, BN2166_0046080, BN2166_0032070, BN2166_0064750, BN2166_0056530, BN2166_0055010, BN2166_0055160, BN2166_0056010, BN2166_0050720, BN2166_0053420, BN2166_0056920, BN2166_0072060
Aromatic amino acid family biosynthetic process, and Xylose isomerase-like TIM barrel: BN2166_0006600, BN2166_0007990, BN2166_0012710, BN2166_0026090, BN2166_0034550, BN2166_0027040, BN2166_0028490, BN2166_0042750, BN2166_0036290, BN2166_0048200, BN2166_0023670, BN2166_0049150, BN2166_0044690, BN2166_0028470, BN2166_0046080, BN2166_0055160, BN2166_0056920
Aromatic amino acid family biosynthetic process: BN2166_0007990, BN2166_0012710, BN2166_0027040, BN2166_0028490, BN2166_0042750, BN2166_0036290, BN2166_0023670, BN2166_0049150, BN2166_0046080, BN2166_0055160, BN2166_0056920
Tryptophan biosynthetic process: BN2166_0007990, BN2166_0036290, BN2166_0023670, BN2166_0049150, BN2166_0056920
Valine, leucine and isoleucine biosynthesis, and Endoribonuclease L-PSP: BN2166_0008350, BN2166_0017300, BN2166_0007230, BN2166_0021540, BN2166_0031910, BN2166_0034030, BN2166_0039710, BN2166_0026820, BN2166_0041430, BN2166_0032070, BN2166_0064750, BN2166_0056530, BN2166_0055010, BN2166_0056010, BN2166_0050720, BN2166_0053420, BN2166_0072060
Valine, leucine and isoleucine biosynthesis: BN2166_0008350, BN2166_0007230, BN2166_0031910, BN2166_0034030, BN2166_0039710, BN2166_0026820, BN2166_0041430, BN2166_0032070, BN2166_0064750, BN2166_0055010, BN2166_0056010
Valine biosynthetic process, and Dehydratase family: BN2166_0008350, BN2166_0007230, BN2166_0031910, BN2166_0041430, BN2166_0055010, BN2166_0056010
Mixed, incl. Myosin complex, and Actin filament bundle: BN2166_0053860, BN2166_0000580, BN2166_0000310, BN2166_0012450, BN2166_0003230, BN2166_0020900, BN2166_0000120, BN2166_0014260, BN2166_0019840, BN2166_0033600, BN2166_0028260, BN2166_0037940, BN2166_0046400, BN2166_0042940, BN2166_0042960, BN2166_0048990, BN2166_0053440, BN2166_0065650, BN2166_0058740, BN2166_0058080, BN2166_0056110, BN2166_0061260, BN2166_0073100, BN2166_0065910, BN2166_0071990, BN2166_0067460, BN2166_0058220, BN2166_0072670
Branched-chain aminotransferase, and Dehydratase family: BN2166_0034030, BN2166_0039710, BN2166_0026820, BN2166_0032070, BN2166_0064750
Mixed, incl. Glutamine family amino acid metabolic process, and Amidase: BN2166_0010030, BN2166_0001800, BN2166_0002800, BN2166_0013300, BN2166_0005240, BN2166_0004330, BN2166_0014750, BN2166_0009530, BN2166_0010580, BN2166_0011330, BN2166_0023300, BN2166_0012260, BN2166_0016810, BN2166_0021490, BN2166_0031850, BN2166_0024780, BN2166_0029030, BN2166_0016470, BN2166_0041700, BN2166_0035890, BN2166_0033330, BN2166_0034260, BN2166_0036480, BN2166_0036960, BN2166_0037410, BN2166_0049600, BN2166_0052300, BN2166_0045940, BN2166_0046490, BN2166_0042460, BN2166_0045680, BN2166_0045830, BN2166_0046430, BN2166_0058150, BN2166_0052740, BN2166_0050980, BN2166_0036520, BN2166_0036920, BN2166_0052730, BN2166_0059640, BN2166_0041820, BN2166_0059680, BN2166_0072700, BN2166_0067030, BN2166_0069780, BN2166_0070530, BN2166_0071980, BN2166_0056520, BN2166_0058820, BN2166_0059320, BN2166_0060270, BN2166_0074160, BN2166_0071870, BN2166_0074220
Glutamine family amino acid metabolic process, and Glycine catabolic process: BN2166_0001800, BN2166_0002800, BN2166_0005240, BN2166_0009530, BN2166_0011330, BN2166_0012260, BN2166_0016810, BN2166_0021490, BN2166_0031850, BN2166_0016470, BN2166_0041700, BN2166_0035890, BN2166_0034260, BN2166_0036960, BN2166_0052300, BN2166_0045940, BN2166_0046490, BN2166_0045680, BN2166_0045830, BN2166_0046430, BN2166_0052740, BN2166_0050980, BN2166_0036520, BN2166_0036920, BN2166_0052730, BN2166_0059640, BN2166_0059680, BN2166_0071980, BN2166_0056520, BN2166_0074220
Glutamate and glutamine metabolism, and Glycine catabolic process: BN2166_0001800, BN2166_0005240, BN2166_0011330, BN2166_0016810, BN2166_0021490, BN2166_0031850, BN2166_0041700, BN2166_0036960, BN2166_0046490, BN2166_0050980, BN2166_0036920, BN2166_0059640, BN2166_0056520, BN2166_0074220
Glycine catabolic process, and Glutamine synthetase, catalytic domain: BN2166_0005240, BN2166_0016810, BN2166_0036920, BN2166_0059640, BN2166_0074220
Mixed, incl. Myosin complex, and Actin filament bundle: BN2166_0053860, BN2166_0000310, BN2166_0012450, BN2166_0003230, BN2166_0020900, BN2166_0000120, BN2166_0014260, BN2166_0019840, BN2166_0033600, BN2166_0028260, BN2166_0037940, BN2166_0046400, BN2166_0042940, BN2166_0042960, BN2166_0048990, BN2166_0065650, BN2166_0058740, BN2166_0061260, BN2166_0073100, BN2166_0065910, BN2166_0071990, BN2166_0058220, BN2166_0072670
Proline metabolic process: BN2166_0001800, BN2166_0021490, BN2166_0031850, BN2166_0036960, BN2166_0046490
Arginine metabolic process: BN2166_0012260, BN2166_0016470, BN2166_0035890, BN2166_0034260, BN2166_0052300, BN2166_0045940, BN2166_0045680, BN2166_0045830, BN2166_0046430, BN2166_0071980
